Organism: Gossypium raimondii
Source: PlantRegMap (part 2 of 2)
Method: promoter scan with the factor's binding motif, no further support

Genes with the motif in their promoter, continued:
Gorai.012G087700 Gorai.009G405900 Gorai.011G224800 Gorai.001G186600 Gorai.011G096900 Gorai.012G155500 Gorai.006G164700 Gorai.011G161000 Gorai.006G243000 Gorai.007G040200 Gorai.006G027700 Gorai.008G210100 Gorai.010G244000 Gorai.006G129000 Gorai.003G181600 Gorai.007G262400 Gorai.011G085800 Gorai.001G160900 Gorai.012G141600 Gorai.004G207200 Gorai.009G041400 Gorai.009G230500 Gorai.001G222600 Gorai.009G296500 Gorai.009G028600
Gorai.011G025100 Gorai.007G168500 Gorai.007G289000 Gorai.006G119500 Gorai.005G111200 Gorai.002G069200 Gorai.011G185200 Gorai.007G163400 Gorai.012G122600 Gorai.013G060400 Gorai.003G182900 Gorai.013G084300 Gorai.007G039800 Gorai.010G041000 Gorai.003G091700 Gorai.004G129200 Gorai.007G141600 Gorai.008G189200 Gorai.003G044700 Gorai.003G093100 Gorai.009G224400 Gorai.012G070000 Gorai.006G153600 Gorai.001G240300 Gorai.013G208600
Gorai.006G099400 Gorai.006G045800 Gorai.010G085300 Gorai.008G065100 Gorai.001G062400 Gorai.011G035200 Gorai.008G025400 Gorai.010G114500 Gorai.001G066200 Gorai.008G248700 Gorai.007G181500 Gorai.001G175800 Gorai.012G108500 Gorai.005G139600 Gorai.002G039000 Gorai.001G194800 Gorai.011G229300 Gorai.005G227100 Gorai.007G199100 Gorai.001G151700 Gorai.013G213900 Gorai.013G157500 Gorai.002G215000 Gorai.004G182500 Gorai.007G009200
Gorai.009G403800 Gorai.013G006500 Gorai.013G043100 Gorai.005G109900 Gorai.013G191700 Gorai.005G240500 Gorai.011G022000 Gorai.007G296300 Gorai.013G006700 Gorai.006G233300 Gorai.009G073700 Gorai.009G036200 Gorai.008G062500 Gorai.009G288200 Gorai.007G170300 Gorai.008G151200 Gorai.007G267700 Gorai.005G058800 Gorai.005G241200 Gorai.009G028900 Gorai.006G162400 Gorai.011G233100 Gorai.002G214800 Gorai.004G110600 Gorai.013G239000
Gorai.N023500 Gorai.003G156500 Gorai.007G043400 Gorai.001G120400 Gorai.012G005300 Gorai.009G314700 Gorai.011G294300 Gorai.004G076900 Gorai.002G062700 Gorai.002G119700 Gorai.001G050400 Gorai.013G048400 Gorai.001G136100 Gorai.013G226300 Gorai.013G212700 Gorai.002G086500 Gorai.009G065800 Gorai.005G196900 Gorai.008G035700 Gorai.008G286300 Gorai.011G092700 Gorai.003G130500 Gorai.003G087700 Gorai.006G174100 Gorai.008G142900
Gorai.005G049800 Gorai.009G417800 Gorai.009G168300 Gorai.006G179800 Gorai.013G165400 Gorai.013G042300 Gorai.006G102300 Gorai.007G238100 Gorai.013G171500 Gorai.009G365700 Gorai.008G080100 Gorai.004G033900 Gorai.012G038100 Gorai.001G242800 Gorai.007G092900 Gorai.009G196300 Gorai.008G241500 Gorai.001G164600 Gorai.003G115600 Gorai.011G113600 Gorai.009G140800 Gorai.010G014100 Gorai.008G231200 Gorai.003G140100 Gorai.003G016900
Gorai.005G225200 Gorai.005G017100 Gorai.006G116600 Gorai.006G069300 Gorai.010G095300 Gorai.002G118400 Gorai.009G153900 Gorai.009G050100 Gorai.008G191200 Gorai.009G093800 Gorai.007G030100 Gorai.004G172600 Gorai.003G002100 Gorai.008G084500 Gorai.009G111900 Gorai.004G089200 Gorai.011G162900 Gorai.003G137300 Gorai.010G136400 Gorai.001G142800 Gorai.009G238300 Gorai.008G228000 Gorai.003G077200 Gorai.007G188900 Gorai.002G128600
Gorai.007G175100 Gorai.004G195400 Gorai.002G203700 Gorai.003G150200 Gorai.013G080000 Gorai.006G190800 Gorai.007G180600 Gorai.007G154200 Gorai.007G335400 Gorai.010G152200 Gorai.012G083100 Gorai.010G060800 Gorai.006G131900 Gorai.011G153700 Gorai.008G056800 Gorai.007G094900 Gorai.002G154700 Gorai.003G160100 Gorai.001G178400 Gorai.003G002500 Gorai.002G155000 Gorai.012G161300 Gorai.007G139700 Gorai.013G100500 Gorai.008G277500
Gorai.006G035600 Gorai.013G188800 Gorai.010G215700 Gorai.007G103100 Gorai.001G126000 Gorai.011G076300 Gorai.010G061900 Gorai.002G131200 Gorai.011G222600 Gorai.013G086200 Gorai.006G041700 Gorai.007G203000 Gorai.009G085900 Gorai.005G140700 Gorai.007G182200 Gorai.001G012900 Gorai.012G094200 Gorai.002G017400 Gorai.009G130000 Gorai.008G020100 Gorai.009G017000 Gorai.008G220800 Gorai.013G036300 Gorai.005G239100 Gorai.001G267400
Gorai.009G073600 Gorai.001G158500 Gorai.002G052200 Gorai.001G273200 Gorai.006G156000 Gorai.006G183600 Gorai.006G179300 Gorai.013G050800 Gorai.013G143600 Gorai.007G168600 Gorai.002G142400 Gorai.006G056600 Gorai.012G124900 Gorai.005G130600 Gorai.005G199800 Gorai.009G170800 Gorai.009G199400 Gorai.002G149900 Gorai.011G077600 Gorai.012G050300 Gorai.001G262200 Gorai.013G033100 Gorai.005G237600 Gorai.009G092400 Gorai.008G227400
Gorai.009G044400 Gorai.001G255400 Gorai.011G071400 Gorai.008G010500 Gorai.009G218300 Gorai.005G166600 Gorai.005G227800 Gorai.005G114500 Gorai.006G181900 Gorai.001G115800 Gorai.002G059700 Gorai.012G173300 Gorai.004G047000 Gorai.004G099300 Gorai.009G201300 Gorai.009G059700 Gorai.009G022400 Gorai.001G035700 Gorai.010G094200 Gorai.007G154500 Gorai.013G083500 Gorai.001G197300 Gorai.003G060700 Gorai.011G146800 Gorai.004G113000
Gorai.008G064400 Gorai.004G168800 Gorai.007G149300 Gorai.011G123700 Gorai.007G136300 Gorai.013G074800 Gorai.004G278400 Gorai.012G057700 Gorai.010G030900 Gorai.009G200200 Gorai.006G163700 Gorai.001G150800 Gorai.005G070700 Gorai.008G193000 Gorai.011G097900 Gorai.001G190000 Gorai.005G042800 Gorai.009G010900 Gorai.007G095400 Gorai.008G240700 Gorai.010G255900 Gorai.009G123100 Gorai.008G004400 Gorai.007G164200 Gorai.013G214000
Gorai.002G205800 Gorai.007G221600 Gorai.010G253900 Gorai.003G064300 Gorai.012G029200 Gorai.002G007700 Gorai.010G194600 Gorai.009G341800 Gorai.009G421600 Gorai.N002700 Gorai.013G241400 Gorai.007G085800 Gorai.009G146500 Gorai.005G162900 Gorai.013G165100 Gorai.008G007200 Gorai.005G219400 Gorai.009G090900 Gorai.003G031300 Gorai.005G215500 Gorai.005G242000 Gorai.005G214300 Gorai.009G303900 Gorai.001G244500 Gorai.011G185800
Gorai.004G007900 Gorai.008G032700 Gorai.013G197100 Gorai.011G056900 Gorai.002G227000 Gorai.001G252300 Gorai.002G030300 Gorai.001G138500 Gorai.013G051300 Gorai.002G239900 Gorai.004G290300 Gorai.009G297700 Gorai.009G416700 Gorai.013G078600 Gorai.003G041100 Gorai.011G011000 Gorai.009G195500 Gorai.008G154100 Gorai.011G256600 Gorai.011G233600 Gorai.010G032400 Gorai.001G178300 Gorai.001G027300 Gorai.009G363600 Gorai.011G078900
Gorai.006G141200 Gorai.009G262400 Gorai.006G158400 Gorai.004G196300 Gorai.001G128000 Gorai.009G394900 Gorai.011G249200 Gorai.011G216200 Gorai.003G132000 Gorai.007G128800 Gorai.008G048700 Gorai.001G213200 Gorai.008G087100 Gorai.007G191200 Gorai.009G235200 Gorai.001G210000 Gorai.009G063200 Gorai.006G097300 Gorai.010G124800 Gorai.001G246800 Gorai.009G136500 Gorai.008G165400 Gorai.013G012200 Gorai.007G377500 Gorai.006G175500
Gorai.013G033200 Gorai.005G049700 Gorai.004G096800 Gorai.012G163400 Gorai.001G178700 Gorai.001G111600 Gorai.011G147300 Gorai.008G289600 Gorai.010G177300 Gorai.004G205400 Gorai.009G035900 Gorai.004G180000 Gorai.008G216700 Gorai.006G030700 Gorai.006G010500 Gorai.013G078800 Gorai.005G032500 Gorai.008G079800 Gorai.005G249800 Gorai.001G162300 Gorai.008G191600 Gorai.004G071400 Gorai.008G221900 Gorai.001G043900 Gorai.004G129100
Gorai.011G253100 Gorai.005G193000 Gorai.001G234100 Gorai.013G179200 Gorai.008G186200 Gorai.002G136200 Gorai.001G174800 Gorai.008G105000 Gorai.006G007100 Gorai.011G276900 Gorai.001G210800 Gorai.010G185400 Gorai.012G056100 Gorai.001G061300 Gorai.004G070200 Gorai.001G107600 Gorai.013G149200 Gorai.010G045200 Gorai.004G108800 Gorai.008G178500 Gorai.007G055900 Gorai.006G052600 Gorai.011G052800 Gorai.006G073400 Gorai.002G176500
Gorai.008G050900 Gorai.008G115600 Gorai.012G107500 Gorai.011G123200 Gorai.004G106800 Gorai.009G065900 Gorai.004G099900 Gorai.013G076700 Gorai.011G207400 Gorai.005G112100 Gorai.009G189000 Gorai.009G091600 Gorai.011G032500 Gorai.003G013500 Gorai.004G024700 Gorai.010G116500 Gorai.005G024300 Gorai.005G138900 Gorai.011G164700 Gorai.001G166100 Gorai.010G064700 Gorai.007G140700 Gorai.012G104000 Gorai.004G106700 Gorai.002G217900
Gorai.009G022200 Gorai.002G226000 Gorai.009G286600 Gorai.012G096800 Gorai.007G243300 Gorai.009G167500 Gorai.004G163400 Gorai.010G099100 Gorai.004G219400 Gorai.001G044900 Gorai.005G184100 Gorai.003G180600 Gorai.003G175800 Gorai.007G321700 Gorai.001G072200 Gorai.007G117900 Gorai.006G167600 Gorai.010G172300 Gorai.007G262300 Gorai.005G013300 Gorai.007G096900 Gorai.011G170800 Gorai.002G122200 Gorai.009G189500 Gorai.004G194800
Gorai.009G117700 Gorai.008G005400 Gorai.010G002700 Gorai.009G242800 Gorai.009G037800 Gorai.013G095100 Gorai.002G207300 Gorai.007G061200 Gorai.005G234200 Gorai.003G098200 Gorai.011G150300 Gorai.013G172400 Gorai.007G060600 Gorai.009G138600 Gorai.007G129600 Gorai.005G251400 Gorai.008G083100 Gorai.008G269800 Gorai.012G132100 Gorai.007G084300 Gorai.001G009500 Gorai.009G388900 Gorai.007G244500 Gorai.011G060200 Gorai.009G226800
Gorai.002G157500 Gorai.011G045700 Gorai.005G163400 Gorai.009G411500 Gorai.012G042500 Gorai.009G211100 Gorai.007G084600 Gorai.006G247100 Gorai.010G123900 Gorai.007G321800 Gorai.007G078000 Gorai.009G242600 Gorai.007G370900 Gorai.008G241100 Gorai.012G030600 Gorai.002G214100 Gorai.007G300200 Gorai.002G119600 Gorai.002G013300 Gorai.010G091800 Gorai.001G165800 Gorai.013G065300 Gorai.002G153500 Gorai.005G045700 Gorai.005G259500
Gorai.008G148200 Gorai.004G205500 Gorai.008G205900 Gorai.010G221900 Gorai.009G242300 Gorai.009G111300 Gorai.005G156900 Gorai.002G065200 Gorai.013G144200 Gorai.009G201600 Gorai.005G117100 Gorai.013G079700 Gorai.007G122300 Gorai.009G170000 Gorai.006G153300 Gorai.005G073200 Gorai.010G159300 Gorai.004G119600 Gorai.009G209400 Gorai.005G143900 Gorai.007G048100 Gorai.002G073800 Gorai.004G037600 Gorai.004G034600 Gorai.004G160100
Gorai.008G149600 Gorai.009G119200 Gorai.002G067900 Gorai.002G135000 Gorai.008G215500 Gorai.011G119300 Gorai.008G188200 Gorai.006G015000 Gorai.002G086000 Gorai.002G185100 Gorai.001G160100 Gorai.009G317700 Gorai.013G136900 Gorai.002G152200 Gorai.005G146700 Gorai.002G152700 Gorai.003G038400 Gorai.012G004000 Gorai.002G256800 Gorai.002G120400 Gorai.001G133900 Gorai.005G127900 Gorai.005G167800 Gorai.008G169200 Gorai.009G348800
Gorai.011G234900 Gorai.011G131600 Gorai.009G074000 Gorai.010G084000 Gorai.006G044000 Gorai.011G013500 Gorai.010G070900 Gorai.001G022900 Gorai.008G107900 Gorai.008G144600 Gorai.012G178300 Gorai.009G047100 Gorai.009G351900 Gorai.002G193500 Gorai.010G053400 Gorai.009G348100 Gorai.011G095700 Gorai.008G107800 Gorai.007G142700 Gorai.008G047800 Gorai.001G208500 Gorai.004G167800 Gorai.008G130200 Gorai.009G060600 Gorai.010G076800
Gorai.009G185400 Gorai.008G033800 Gorai.011G077700 Gorai.008G033700 Gorai.009G197800 Gorai.010G051100 Gorai.011G286700 Gorai.002G018000 Gorai.007G235400 Gorai.007G157900 Gorai.008G053500 Gorai.008G080600 Gorai.006G166600 Gorai.012G006300 Gorai.009G450100 Gorai.005G219000 Gorai.011G200000 Gorai.013G117700 Gorai.009G323100 Gorai.004G209800 Gorai.009G327000 Gorai.005G074000 Gorai.005G152400 Gorai.012G110700 Gorai.001G084400
Gorai.001G274800 Gorai.002G145800 Gorai.008G059900 Gorai.008G215300 Gorai.011G061900 Gorai.003G070700 Gorai.002G220500 Gorai.009G255200 Gorai.004G165900 Gorai.003G061500 Gorai.002G008500 Gorai.010G134500 Gorai.009G044500 Gorai.011G125700 Gorai.013G150200 Gorai.010G043300 Gorai.009G078200 Gorai.005G129200 Gorai.004G140900 Gorai.007G354200 Gorai.003G009000 Gorai.011G186200 Gorai.008G226400 Gorai.013G244000 Gorai.005G076600
Gorai.011G229000 Gorai.005G144500 Gorai.001G158300 Gorai.007G091400 Gorai.009G393700 Gorai.012G020700 Gorai.011G290000 Gorai.002G069500 Gorai.008G029100 Gorai.003G115400 Gorai.002G031000 Gorai.012G153800 Gorai.009G353200 Gorai.009G313900 Gorai.008G032600 Gorai.005G233100 Gorai.004G220000 Gorai.011G165300 Gorai.005G252900 Gorai.007G260200 Gorai.001G166200 Gorai.008G013800 Gorai.012G179500 Gorai.004G069300 Gorai.002G068100
Gorai.005G069400 Gorai.004G239300 Gorai.010G090800 Gorai.006G275300 Gorai.007G164300 Gorai.012G019100 Gorai.007G190900 Gorai.011G073600 Gorai.001G035300 Gorai.008G097400 Gorai.007G068600 Gorai.008G000300 Gorai.002G090700 Gorai.005G039500 Gorai.006G094200 Gorai.011G043500 Gorai.011G209800 Gorai.006G164400 Gorai.013G130100 Gorai.004G067400 Gorai.007G090300 Gorai.007G095300 Gorai.012G020100 Gorai.007G159900 Gorai.010G058200
Gorai.009G190900 Gorai.012G181000 Gorai.003G019000 Gorai.002G034300 Gorai.002G105900 Gorai.002G230000 Gorai.009G196400 Gorai.010G234800 Gorai.009G397000 Gorai.011G188600 Gorai.011G295700 Gorai.009G434500 Gorai.009G162400 Gorai.008G022800 Gorai.012G092600 Gorai.012G093900 Gorai.007G116400 Gorai.004G015300 Gorai.010G046200 Gorai.010G168400 Gorai.007G013900 Gorai.009G087900 Gorai.010G240300 Gorai.003G179000 Gorai.002G238300
Gorai.010G111000 Gorai.002G093700 Gorai.007G068000 Gorai.006G049700 Gorai.009G147200 Gorai.001G001800 Gorai.012G001000 Gorai.005G130000 Gorai.007G137700 Gorai.001G074300 Gorai.004G164400 Gorai.006G083500 Gorai.004G022900 Gorai.010G185700 Gorai.008G197700 Gorai.002G115600 Gorai.008G112400 Gorai.007G069800 Gorai.007G037700 Gorai.013G137900 Gorai.008G144700 Gorai.009G103300 Gorai.003G101200 Gorai.001G035100 Gorai.009G326000
Gorai.007G258700 Gorai.009G223500 Gorai.009G188800 Gorai.004G083000 Gorai.008G265100 Gorai.006G061900 Gorai.009G324600 Gorai.009G324500 Gorai.002G171100 Gorai.002G248300 Gorai.001G149400 Gorai.004G162200 Gorai.010G214700 Gorai.009G286700 Gorai.007G088300 Gorai.007G243000 Gorai.006G148800 Gorai.013G190800 Gorai.004G017500 Gorai.006G140200 Gorai.009G418700 Gorai.004G036900 Gorai.005G159900 Gorai.001G011400 Gorai.005G157500
Gorai.001G168800 Gorai.009G077900 Gorai.013G081200 Gorai.009G308500 Gorai.009G324300 Gorai.007G129900 Gorai.004G078700 Gorai.009G345300 Gorai.013G164700 Gorai.002G059600 Gorai.003G172700 Gorai.013G150600 Gorai.003G109900 Gorai.007G113900 Gorai.006G041800 Gorai.004G062700 Gorai.012G023400 Gorai.003G085600 Gorai.004G154600 Gorai.008G035300 Gorai.009G321000 Gorai.007G113700 Gorai.009G199800 Gorai.007G149100 Gorai.013G268300
Gorai.001G093100 Gorai.004G219300 Gorai.002G068700 Gorai.001G167500 Gorai.008G242300 Gorai.004G088800 Gorai.006G257800 Gorai.013G079500 Gorai.009G442200 Gorai.011G264300 Gorai.006G198500 Gorai.008G181100 Gorai.010G007500 Gorai.009G335900 Gorai.013G155600 Gorai.005G206100 Gorai.004G073400 Gorai.001G055700 Gorai.004G204500 Gorai.008G029400 Gorai.001G093700 Gorai.010G182500 Gorai.008G230800 Gorai.001G107900 Gorai.006G071400
Gorai.011G201700 Gorai.009G411100 Gorai.009G450600 Gorai.011G112700 Gorai.006G111600 Gorai.013G122900 Gorai.011G057400 Gorai.011G180700 Gorai.007G279800 Gorai.003G134200 Gorai.002G125900 Gorai.004G276500 Gorai.007G353800 Gorai.009G255100 Gorai.003G113400 Gorai.009G230000 Gorai.001G183000 Gorai.006G138800 Gorai.006G197000 Gorai.008G011300 Gorai.010G056000 Gorai.007G352400 Gorai.001G225400 Gorai.008G223300 Gorai.012G033700
Gorai.009G062400 Gorai.003G144600 Gorai.007G170500 Gorai.004G030300 Gorai.006G058500 Gorai.008G178700 Gorai.006G183800 Gorai.005G156400 Gorai.008G159900 Gorai.001G139500 Gorai.012G003500 Gorai.002G160900 Gorai.013G120100 Gorai.010G057200 Gorai.003G130000 Gorai.009G042300 Gorai.005G021500 Gorai.001G265400 Gorai.012G077900 Gorai.013G212100 Gorai.001G038300 Gorai.003G066500 Gorai.009G425000 Gorai.010G103000 Gorai.007G114800
Gorai.011G144400 Gorai.011G242500 Gorai.009G350400 Gorai.005G233700 Gorai.001G111400 Gorai.009G183500 Gorai.007G360900 Gorai.010G254900 Gorai.001G166600 Gorai.009G034800 Gorai.013G022100 Gorai.011G069500 Gorai.011G101600 Gorai.007G306400 Gorai.003G125300 Gorai.007G082000 Gorai.007G029100 Gorai.007G329200 Gorai.013G238600 Gorai.001G134100 Gorai.002G086800 Gorai.009G214800 Gorai.013G154400 Gorai.005G178300 Gorai.013G137500
Gorai.012G004400 Gorai.008G121100 Gorai.011G092000 Gorai.011G098800 Gorai.012G087800 Gorai.011G016600 Gorai.013G236000 Gorai.012G179000 Gorai.009G170100 Gorai.004G204600 Gorai.011G042800 Gorai.009G117900 Gorai.011G048000 Gorai.013G076400 Gorai.011G180600 Gorai.009G060200 Gorai.003G109600 Gorai.007G111700 Gorai.009G058400 Gorai.010G072000 Gorai.008G002800 Gorai.005G157200 Gorai.011G116300 Gorai.011G224700 Gorai.009G091200
Gorai.007G170900 Gorai.011G226300 Gorai.013G137600 Gorai.001G199800 Gorai.006G017700 Gorai.004G120700 Gorai.002G157000 Gorai.011G028300 Gorai.012G155000 Gorai.001G271300 Gorai.004G182200 Gorai.001G257800 Gorai.006G201600 Gorai.004G210300 Gorai.010G073300 Gorai.007G130200 Gorai.001G186500 Gorai.004G120200 Gorai.005G184600 Gorai.005G101300 Gorai.004G099000 Gorai.006G032600 Gorai.009G075100 Gorai.008G006400 Gorai.013G062500
Gorai.013G134000 Gorai.010G104600 Gorai.010G093400 Gorai.011G168000 Gorai.011G262000 Gorai.004G137000 Gorai.004G096700 Gorai.006G209900 Gorai.012G107600 Gorai.005G260100 Gorai.013G078200 Gorai.011G095400 Gorai.010G201900 Gorai.004G087600 Gorai.009G204600 Gorai.002G172100 Gorai.008G101400 Gorai.007G017800 Gorai.006G125300 Gorai.002G057500 Gorai.012G021800 Gorai.001G177700 Gorai.013G102600 Gorai.008G270500 Gorai.007G007100
Gorai.009G418600 Gorai.010G141100 Gorai.009G144500 Gorai.011G172600 Gorai.011G174200 Gorai.009G130200 Gorai.007G147600 Gorai.011G138200 Gorai.003G029000 Gorai.004G100300 Gorai.001G080500 Gorai.002G160400 Gorai.011G121700 Gorai.011G002700 Gorai.008G004000 Gorai.005G079400 Gorai.004G189900 Gorai.005G017900 Gorai.005G104100 Gorai.007G303300 Gorai.012G094800 Gorai.001G207700 Gorai.005G222700 Gorai.013G270200 Gorai.002G006600
Gorai.007G200600 Gorai.007G289100 Gorai.008G236800 Gorai.011G286400 Gorai.007G204400 Gorai.007G023100 Gorai.005G080200 Gorai.009G375700 Gorai.005G158200 Gorai.003G112800 Gorai.004G184900 Gorai.008G190400 Gorai.007G033900 Gorai.007G205400 Gorai.004G170000 Gorai.002G038300 Gorai.002G088900 Gorai.001G164000 Gorai.008G020900 Gorai.002G194200 Gorai.010G100800 Gorai.008G128900 Gorai.004G238300 Gorai.005G232700 Gorai.006G188900
Gorai.003G063500 Gorai.009G172300 Gorai.004G234200 Gorai.007G293500 Gorai.002G233600 Gorai.010G116300 Gorai.009G227600 Gorai.011G284100 Gorai.007G150900 Gorai.006G235300 Gorai.009G229400 Gorai.001G167300 Gorai.013G171700 Gorai.011G209100 Gorai.007G092400 Gorai.003G140200 Gorai.002G147200 Gorai.001G122100 Gorai.006G126600 Gorai.003G015100 Gorai.002G111500 Gorai.013G194900 Gorai.001G171300 Gorai.N005300 Gorai.006G051300
Gorai.009G424300 Gorai.010G150900 Gorai.006G035300 Gorai.013G090100 Gorai.005G186300 Gorai.001G073400 Gorai.008G167400 Gorai.008G238200 Gorai.007G302200 Gorai.010G107500 Gorai.007G131200 Gorai.005G095000 Gorai.010G070500 Gorai.003G048500 Gorai.013G229800 Gorai.002G230600 Gorai.009G233800 Gorai.004G129500 Gorai.004G291900 Gorai.007G267000 Gorai.013G182400 Gorai.012G018600 Gorai.007G230100 Gorai.009G142500 Gorai.010G077100
Gorai.002G174200 Gorai.011G295500 Gorai.003G045400 Gorai.003G162100 Gorai.004G286000 Gorai.007G077200 Gorai.007G146500 Gorai.003G076600 Gorai.003G156700 Gorai.004G018000 Gorai.009G322500 Gorai.001G228300 Gorai.004G174100 Gorai.013G111200 Gorai.012G072200 Gorai.010G026000 Gorai.013G125700 Gorai.009G198300 Gorai.011G000600 Gorai.002G064700 Gorai.003G074000 Gorai.006G253700 Gorai.012G153300 Gorai.013G209800 Gorai.010G151400
Gorai.009G417900 Gorai.007G098600 Gorai.012G056500 Gorai.004G158700 Gorai.010G133600 Gorai.002G153200 Gorai.009G059000 Gorai.002G192600 Gorai.001G116200 Gorai.004G094200 Gorai.013G216500 Gorai.008G147800 Gorai.008G049700 Gorai.001G166500 Gorai.013G053500 Gorai.001G171100 Gorai.012G101000 Gorai.005G070000 Gorai.008G004900 Gorai.007G091900 Gorai.009G307500 Gorai.007G237100 Gorai.001G194500 Gorai.013G132300 Gorai.001G029800
Gorai.010G194500 Gorai.007G354300 Gorai.011G045200 Gorai.009G208900 Gorai.004G096600 Gorai.004G098900 Gorai.008G184100 Gorai.010G136800 Gorai.011G145200 Gorai.001G274500 Gorai.009G193400 Gorai.009G100500 Gorai.003G027000 Gorai.006G213200 Gorai.009G057300 Gorai.001G036800 Gorai.005G215300 Gorai.005G236500 Gorai.009G064500 Gorai.009G021100 Gorai.003G171300 Gorai.011G185400 Gorai.001G181400 Gorai.009G109600 Gorai.006G237400
Gorai.002G234900 Gorai.009G165200 Gorai.006G134800 Gorai.007G328700 Gorai.006G068000 Gorai.007G151800 Gorai.002G039300 Gorai.005G218200 Gorai.009G420600 Gorai.011G199500 Gorai.009G136200 Gorai.013G059900 Gorai.005G245600 Gorai.010G048300 Gorai.006G011300 Gorai.002G218400 Gorai.009G084200 Gorai.005G114600 Gorai.006G250000 Gorai.012G175900 Gorai.004G170600 Gorai.010G123000 Gorai.006G151600 Gorai.003G077500 Gorai.008G026200
Gorai.013G076300 Gorai.003G065700 Gorai.006G139400 Gorai.011G153100 Gorai.002G059200 Gorai.002G112000 Gorai.010G076700 Gorai.010G002000 Gorai.011G133000 Gorai.011G257100 Gorai.006G062600 Gorai.004G039100 Gorai.010G142200 Gorai.003G121700 Gorai.001G038900 Gorai.001G130900 Gorai.008G132400 Gorai.011G173200 Gorai.008G121200 Gorai.002G217500 Gorai.008G250200 Gorai.008G029800 Gorai.006G210300 Gorai.011G159400 Gorai.006G061300
Gorai.001G233300 Gorai.010G101000 Gorai.011G064600 Gorai.010G026900 Gorai.008G000900 Gorai.009G055000 Gorai.011G171000 Gorai.010G208900 Gorai.008G109200 Gorai.001G174700 Gorai.011G091200 Gorai.005G013000 Gorai.002G014900 Gorai.007G131900 Gorai.006G111900 Gorai.012G151000 Gorai.009G123800 Gorai.008G281500 Gorai.001G100700 Gorai.006G265000 Gorai.011G076500 Gorai.004G217700 Gorai.004G235600 Gorai.012G071700 Gorai.001G072400
Gorai.006G133700 Gorai.010G145400 Gorai.009G177900 Gorai.007G248600 Gorai.005G211500 Gorai.001G150000 Gorai.001G083900 Gorai.003G061800 Gorai.012G106100 Gorai.007G118000 Gorai.005G219300 Gorai.004G246700 Gorai.013G126000 Gorai.001G171000 Gorai.003G047600 Gorai.012G042700 Gorai.010G048200 Gorai.001G006400 Gorai.003G175200 Gorai.003G159300 Gorai.011G011200 Gorai.007G092100 Gorai.009G252500 Gorai.002G119100 Gorai.012G033800
Gorai.006G079300 Gorai.006G240600 Gorai.005G105900 Gorai.009G277700 Gorai.013G159000 Gorai.012G108400 Gorai.002G067100 Gorai.008G088400 Gorai.001G166300 Gorai.004G128500 Gorai.011G028000 Gorai.010G030000 Gorai.011G222000 Gorai.009G068900 Gorai.007G227600 Gorai.004G081500 Gorai.002G093800 Gorai.001G134700 Gorai.011G046200 Gorai.007G240600 Gorai.004G087700 Gorai.006G165100 Gorai.008G252400 Gorai.009G266600 Gorai.012G105100
Gorai.005G081700 Gorai.010G067000 Gorai.007G120900 Gorai.012G061500 Gorai.010G028400 Gorai.007G203400 Gorai.012G083700 Gorai.009G369600 Gorai.003G066400 Gorai.006G206600 Gorai.002G229300 Gorai.008G003800 Gorai.005G062000 Gorai.001G275300 Gorai.010G112600 Gorai.012G102100 Gorai.013G018900 Gorai.010G122600 Gorai.005G196300 Gorai.010G231600 Gorai.011G173400 Gorai.001G191500 Gorai.012G164500 Gorai.011G158900 Gorai.011G238800
Gorai.013G167100 Gorai.005G215600 Gorai.010G137400 Gorai.009G035000 Gorai.004G206900 Gorai.007G114200 Gorai.009G182000 Gorai.009G297900 Gorai.009G322600 Gorai.013G265400 Gorai.001G208600 Gorai.007G247200 Gorai.008G286400 Gorai.008G297800 Gorai.003G158600 Gorai.011G187100 Gorai.009G030000 Gorai.004G263300 Gorai.009G231600 Gorai.009G278000 Gorai.012G068600 Gorai.008G074300 Gorai.005G250100 Gorai.001G160700 Gorai.001G075800
Gorai.005G075500 Gorai.007G052300 Gorai.004G148600 Gorai.008G062900 Gorai.012G103800 Gorai.006G165700 Gorai.001G028100 Gorai.008G028400 Gorai.013G019700 Gorai.010G179900 Gorai.008G197300 Gorai.001G211400 Gorai.008G194600 Gorai.004G286800 Gorai.008G169000 Gorai.009G131500 Gorai.013G195600 Gorai.006G040200 Gorai.006G143400 Gorai.004G129700 Gorai.009G238900 Gorai.008G129500 Gorai.009G252600 Gorai.002G067600 Gorai.001G216400
Gorai.002G228500 Gorai.005G003600 Gorai.007G151700 Gorai.005G108900 Gorai.010G181500 Gorai.008G153900 Gorai.009G322300 Gorai.003G185800 Gorai.011G278500 Gorai.006G039600 Gorai.003G056800 Gorai.001G171700 Gorai.006G259600 Gorai.009G258100 Gorai.010G152900 Gorai.013G215900 Gorai.009G417600 Gorai.007G261000 Gorai.013G073900 Gorai.003G086300 Gorai.004G138300 Gorai.007G200200 Gorai.001G185500 Gorai.006G155600 Gorai.002G126500
Gorai.005G061300 Gorai.004G291500 Gorai.009G047600 Gorai.009G020400 Gorai.009G182200 Gorai.005G199200 Gorai.007G123200 Gorai.002G049300 Gorai.008G176800 Gorai.013G083900 Gorai.004G070400 Gorai.007G357100 Gorai.009G341900 Gorai.012G060000 Gorai.009G162500 Gorai.009G079400 Gorai.004G073900 Gorai.009G174300 Gorai.001G078200 Gorai.013G082600 Gorai.001G248200

Regulon: Gorai.001G200400 targets
